Pathway: Proteasome - Streptomyces aurantiacus
KEGG pathway sgm03050
Organism: Streptomyces aurantiacus (Prokaryotes > Bacteria > Actinomycetota > Streptomyces)
Genes are placed on KEGG's reference pathway by orthology. The organism may not use every step.
Class: Genetic Information Processing > Folding, sorting and degradation

[Genes]
arc (GCM10017557_66740): proteasome-associated ATPase [K13527]
prcA (GCM10017557_66800): proteasome subunit alpha [K03432; EC 3.4.25.1]
prcB (GCM10017557_66790): proteasome subunit beta [K03433; EC 3.4.25.1]
